Organism: Triticum urartu
Source: WheataCyc enzyme list, placed on PMN pathways by enzyme name (computationally predicted pathway/genome database)

Steps:
1. S-adenosyl-L-methionine + GTP + a reduced two electron carrier => (8S)-3',8-cyclo-7,8-dihydroguanosine 5'-triphosphate + L-methionine + 5'-deoxyadenosine + an oxidized electron carrier + H+ (EC 4.1.99.22)
   enzyme: GTP 3',8'-cyclase, encoded by TuG1812G0500000721.01, TuG1812G0200003698.01
2. (8S)-3',8-cyclo-7,8-dihydroguanosine 5'-triphosphate => cyclic pyranopterin phosphate + diphosphate (EC 4.6.1.17)
   enzyme: cyclic pyranopterin monophosphate synthase, encoded by TuG1812G0200003698.01
3. cyclic pyranopterin phosphate + 2 thiocarboxylated [small subunit of molybdopterin synthase] + H2O => molybdopterin + 2 small subunit of molybdopterin synthase + 3 H+ (EC 2.8.1.12)
   enzyme: molybdopterin synthase, encoded by TuG1812G0500002278.01
   follows step 5
4. a small subunit of molybdopterin synthase + ATP + H+ => a carboxy-adenylated [small subunit of molybdopterin synthase] + diphosphate (EC 2.7.7.80)
   no enzyme is linked to this step in the database
5. a carboxy-adenylated [small subunit of molybdopterin synthase] + a [molybdopterin synthase sulfurtransferase]-S-sulfanyl-L-cysteine + a reduced two electron carrier => a thiocarboxylated [small subunit of molybdopterin synthase] + a [molybdopterin synthase sulfurtransferase]-L-cysteine + AMP + an oxidized electron carrier + H+ (EC 2.8.1.11)
   no enzyme is linked to this step in the database
6. H+ + molybdopterin + ATP => adenylyl-molybdopterin + diphosphate (EC 2.7.7.75)
   no enzyme is linked to this step in the database
   follows step 3
7. adenylyl-molybdopterin + molybdate + H+ => MoO2-molybdopterin cofactor + AMP + H2O (EC 2.10.1.1)
   enzyme: molybdopterin molybdotransferase, encoded by TuG1812G0200005422.01
8. L-cysteine + an [L-cysteine desulfurase]-L-cysteine <=> L-alanine + an [L-cysteine desulfurase]-S-sulfanyl-L-cysteine (EC 2.8.1.7)
   no enzyme is linked to this step in the database

Genes (4): TuG1812G0500000721.01, TuG1812G0200003698.01, TuG1812G0500002278.01, TuG1812G0200005422.01

Pathway name: molybdenum cofactor biosynthesis

Identifier: PWY-6823
Pathway class: Molybdenum-Containing Cofactor Biosynthesis
Linked pathways: molybdopterin -> molybdenum cofactor biosynthesis
Evidence in the reference record: experimental

Summary (from the reference record of this pathway):
General Background The transition element molybdenum (Mo) has been long known as an essential micronutrient across the kingdoms of plants, animals, fungi and bacteria. However, molybdate itself is catalytically inactive and, with the exception of bacterial nitrogenase, needs to be activated through complexation by a special cofactor. There are several molybdenum cofactors, including molybdopterin (MPT), guanylyl molybdenum cofactor (MGD), cytidylyl molybdenum cofactor, or others [PMID 1587808]. The chemical nature and biosynthesis of molybdenum cofactors have been investigated in detail in bacteria [PMID 7836363, 8514783, 8514782, 1587808, 14761975] and plants [PMID 16669776, 16784786, 12147719, 16234918, 9421926]. All of the different cofactors are synthesized from molybdopterin (MPT). The variability of the molybdenum cofactors found in bacteria is achieved by the attachment of GMP, AMP, IMP, or CMP to the phosphate group of MPT. The MPT structure is conserved in all organisms and it has been demonstrated that its biosynthesis is preserved in bacteria and plants alike. It is produced from GTP via cyclic pyranopterin monophosphate (precursor Z) in two steps catalyzed by cyclic pyranopterin monophosphate synthase and molybdopterin synthase [PMID 7890743]. The small subunits of MPT synthases from different organisms (such as the bacterial MoaD protein) contain a double glycine motif at the C terminus. The free carboxylate group of the terminal glycine is activated by an accessory protein (MoeB in bacteria, MOCS3 in humans and Cnx5 in plants) to a carboxy-adenylate form, which is then sulfurylated by a sulfurase, resulting in a thiocarboxylate. Each small subunit in the complex donates the sulfur atom of the thiocarboxylate to cyclic pyranopterin monophosphate, resulting in formation of molybdopterin [PMID 11459846]. The insertion of Mo into molybdopterin, forming the biologically active prosthetic group, is catalyzed in eukaryotes by a multifunctional two-domain protein. The protein first activates molybdopterin to adenylyl-molybdopterin [PMID 15504727, 9341109, 11554796, 12590921, 10823911] and then inserts molybdate into the cofactor in a step that involves AMP cleavage [PMID 16636046, 15504727]. In a somewhat analogous manner, in Escherichia coli the MoeA protein mediates ligation of Mo to molybdopterin while the MogA protein enhances this process in an ATP-dependent manner [PMID 17198377]. The insertion of Mo coincides with the release of copper bound to the molybdopterin dithiolate sulfur [PMID 15306815] which seems to play a more stabilizing role of MPT-AMP than being actively involved in Mo insertion [PMID 16636046]. About This Pathway A difference between the prokaryotic and eukaryotic pathways occurs early in the pathway. In the bacterial pathway, the cysteine desulfurase (IscS) transfers a sulfur atom from L-cysteine directly to the small subunit of the MPT synthase, MoaD. In the eukaryotic pathway the sulfur from L-cysteine is first transferred to a cysteine desulfurylase (NFS1) [PMID 18650437], which transfers it to the sulfurylase domain of MOCS3. The latter transfers the sulfur to the small subunit of the molybdopterin synthase. Other differences between the two pathways are at the enzyme level. Some of the eukaryotic enzymes are fusion proteins with two functional domains, each catalyzing a different step in the pathway, while the bacterial proteins are single domain enzymes and catalyze only a single step.
